RNA processing > ribonuclease activities > RNA-dependent RNase P complex > component RPP38/POP3
Petunia axillaris, MapMan bin assignment (PLAZA 5.0)

Identifier: 16.6.3.3
Parent bin: RNA processing > ribonuclease activities > RNA-dependent RNase P complex

Genes assigned to this bin (1):
- Peaxi162Scf00309g00082
